Pathway: Arginine and proline metabolism - Nocardia sp. CS682
KEGG pathway noz00330
Organism: Nocardia sp. CS682 (Prokaryotes > Bacteria > Actinomycetota > Nocardia)
Derived from the reference map by orthology, which does not show that the pathway is active here.
Class: Metabolism > Amino acid metabolism

[Polyamine biosynthesis, arginine => ornithine => putrescine (module M00134, complete in this genome)]
Step 1: L-Arginine => L-Ornithine. L-Arginine + H2O <=> L-Ornithine + Urea (R00551, EC 3.5.3.1). Catalysed by arginase: DMB37_04865, DMB37_20430. Alternatively: L-Arginine + 2 H2O <=> L-Ornithine + CO2 + 2 Ammonia (R13308, EC 3.5.3.27). Catalysed by arginine dihydrolase: DMB37_05565.
Step 2: L-Ornithine => Putrescine. L-Ornithine <=> Putrescine + CO2 (R00670, EC 4.1.1.17). Catalysed by ornithine decarboxylase: DMB37_08535.

[Proline biosynthesis, glutamate => proline (module M00015, complete in this genome)]
Step 1: L-Glutamate => L-Glutamyl 5-phosphate. ATP + L-Glutamate <=> ADP + L-Glutamyl 5-phosphate (R00239, EC 2.7.2.11). Catalysed by glutamate 5-kinase: DMB37_29820.
Step 2: L-Glutamyl 5-phosphate => L-Glutamate 5-semialdehyde. L-Glutamate 5-semialdehyde + Orthophosphate + NADP+ <=> L-Glutamyl 5-phosphate + NADPH + H+ (R03313, EC 1.2.1.41). Catalysed by glutamate-5-semialdehyde dehydrogenase: DMB37_30025.
Step 3: L-Glutamate 5-semialdehyde <=> (S)-1-Pyrroline-5-carboxylate. L-Glutamate 5-semialdehyde <=> (S)-1-Pyrroline-5-carboxylate + H2O (R03314). Non-enzymatic.
Step 4: (S)-1-Pyrroline-5-carboxylate <=> L-Proline. L-Proline + NADP+ <=> (S)-1-Pyrroline-5-carboxylate + NADPH + H+ (R01251, EC 1.5.1.2). Catalysed by pyrroline-5-carboxylate reductase: DMB37_17670.

[GABA biosynthesis, eukaryotes, putrescine => GABA (module M00135, complete in this genome)]
Step 1: Putrescine => N-Acetylputrescine. Reaction R01156. No gene is listed for this step.
Step 2: N-Acetylputrescine => N4-Acetylaminobutanal. N-Acetylputrescine + H2O + Oxygen <=> N4-Acetylaminobutanal + Ammonia + Hydrogen peroxide (R04025, EC 1.4.3.4). Catalysed by monoamine oxidase: DMB37_08455, DMB37_27810, DMB37_28565, DMB37_35965, DMB37_36910.
Step 3: N4-Acetylaminobutanal => 4-Acetamidobutanoate. N4-Acetylaminobutanal + NAD+ + H2O <=> 4-Acetamidobutanoate + NADH + H+ (R05050, EC 1.2.1.3). Catalysed by aldehyde dehydrogenase (NAD+): DMB37_00275, DMB37_19735.
Step 4: 4-Acetamidobutanoate => 4-Aminobutanoate. Reaction R01987. No gene is listed for this step.

[Proline degradation, proline => glutamate (module M00970, complete in this genome)]
Step 1: L-Proline => (S)-1-Pyrroline-5-carboxylate. L-Proline + Quinone <=> (S)-1-Pyrroline-5-carboxylate + Hydroquinone (R01253, EC 1.5.5.2). Catalysed by proline dehydrogenase: DMB37_14575, DMB37_37935.
Step 2: (S)-1-Pyrroline-5-carboxylate <=> L-Glutamate 5-semialdehyde. L-Glutamate 5-semialdehyde <=> (S)-1-Pyrroline-5-carboxylate + H2O (R03314). Non-enzymatic.
Step 3: L-Glutamate 5-semialdehyde => L-Glutamate. L-Glutamate 5-semialdehyde + NADP+ + H2O <=> L-Glutamate + NADPH + H+ (R13148, EC 1.2.1.88). Catalysed by 1-pyrroline-5-carboxylate dehydrogenase: pruA (DMB37_14580), pruA (DMB37_37940).

[Polyamine biosynthesis, arginine => agmatine => putrescine => spermidine (module M00133, partly present)]
Step 1: L-Arginine => Agmatine. L-Arginine <=> Agmatine + CO2 (R00566, EC 4.1.1.19). Catalysed by arginine decarboxylase: DMB37_24845.
Step 2: Agmatine => Putrescine. Agmatine + H2O <=> Putrescine + Urea (R01157, EC 3.5.3.11). Catalysed by agmatinase: DMB37_02720.
Step 3: New starting compound: S-Adenosyl-L-methionine => S-Adenosylmethioninamine. Reaction R00178. No gene is listed for this step.
Step 4: S-Adenosylmethioninamine + Putrescine => Spermidine. S-Adenosylmethioninamine + Putrescine <=> 5'-Methylthioadenosine + Spermidine (R01920, EC 2.5.1.16). Catalysed by spermidine synthase: speD (DMB37_08540).

[Further reactions]
(S)-1-Pyrroline-5-carboxylate <=> L-Proline. L-Proline + NAD+ <=> (S)-1-Pyrroline-5-carboxylate + NADH + H+ (R01248, EC 1.5.1.2). Catalysed by pyrroline-5-carboxylate reductase: DMB37_17670.
N(omega)-Hydroxyarginine => Nitric oxide. 2 N(omega)-Hydroxyarginine + Reduced flavodoxin + 2 Oxygen <=> 2 L-Citrulline + 2 Nitric oxide + Oxidized flavodoxin + 2 H2O (R11713, EC 1.14.14.47). Catalysed by nitric-oxide synthase, bacterial: DMB37_22015.
4-Guanidinobutanamide => 4-Guanidinobutanoate. 4-Guanidinobutanamide + H2O <=> 4-Guanidinobutanoate + Ammonia (R03180, EC 3.5.1.4). Catalysed by amidase: DMB37_23165, DMB37_27875, DMB37_30450, DMB37_36390, DMB37_37920.
L-Arginine => N(omega)-Hydroxyarginine. 2 L-Arginine + 2 Reduced flavodoxin + 2 Oxygen <=> 2 N(omega)-Hydroxyarginine + 2 Oxidized flavodoxin + 2 H2O (R11712, EC 1.14.14.47). Catalysed by nitric-oxide synthase, bacterial: DMB37_22015.
Agmatine => N-Carbamoylputrescine. Agmatine + H2O <=> N-Carbamoylputrescine + Ammonia (R01416, EC 3.5.3.12). Catalysed by agmatine deiminase: DMB37_23500.
4-Aminobutyraldehyde => 4-Aminobutanoate. 4-Aminobutyraldehyde + NADP+ + H2O <=> 4-Aminobutanoate + NADPH + H+ (R01986, EC 1.2.1.3). Catalysed by aldehyde dehydrogenase (NAD+): DMB37_00275, DMB37_19735.
4-Aminobutyraldehyde => 4-Aminobutanoate. 4-Aminobutyraldehyde + NAD+ + H2O <=> 4-Aminobutanoate + NADH + H+ (R02549, EC 1.2.1.3). Catalysed by aldehyde dehydrogenase (NAD+): DMB37_00275, DMB37_19735.
Putrescine => N-Acetylputrescine. Acetyl-CoA + Putrescine <=> CoA + N-Acetylputrescine (R01154, EC 2.3.1.57). Catalysed by diamine N-acetyltransferase: DMB37_34170.
Putrescine => 4-Aminobutyraldehyde. Putrescine + Pyruvate <=> 4-Aminobutyraldehyde + L-Alanine (R08714, EC 2.6.1.113). Catalysed by putrescine---pyruvate transaminase: DMB37_08625.
Creatinine => N-Methylhydantoin. Creatinine + H2O <=> N-Methylhydantoin + Ammonia (R02922, EC 3.5.4.21). Catalysed by cytosine/creatinine deaminase: DMB37_09390.
L-Glutamate 5-semialdehyde => L-Glutamate. L-Glutamate 5-semialdehyde + NAD+ + H2O <=> L-Glutamate + NADH + H+ (R00245, EC 1.2.1.88). Catalysed by 1-pyrroline-5-carboxylate dehydrogenase: pruA.
(S)-1-Pyrroline-5-carboxylate => L-Glutamate. (S)-1-Pyrroline-5-carboxylate + NAD+ + 2 H2O <=> L-Glutamate + NADH + H+ (R00707, EC 1.2.1.88). Catalysed by 1-pyrroline-5-carboxylate dehydrogenase: pruA.
L-1-Pyrroline-3-hydroxy-5-carboxylate => Hydroxyproline. Hydroxyproline + NAD+ <=> L-1-Pyrroline-3-hydroxy-5-carboxylate + NADH + H+ (R03291, EC 1.5.1.2). Catalysed by pyrroline-5-carboxylate reductase: DMB37_17670.
L-1-Pyrroline-3-hydroxy-5-carboxylate => Hydroxyproline. Hydroxyproline + NADP+ <=> L-1-Pyrroline-3-hydroxy-5-carboxylate + NADPH + H+ (R03293, EC 1.5.1.2). Catalysed by pyrroline-5-carboxylate reductase: DMB37_17670.
L-4-Hydroxyglutamate semialdehyde => L-erythro-4-Hydroxyglutamate. L-erythro-4-Hydroxyglutamate + NADH + H+ <=> L-4-Hydroxyglutamate semialdehyde + NAD+ + H2O (R05051, EC 1.2.1.88). Catalysed by 1-pyrroline-5-carboxylate dehydrogenase: pruA.
L-erythro-4-Hydroxyglutamate => (4R)-4-Hydroxy-2-oxoglutarate. L-erythro-4-Hydroxyglutamate + 2-Oxoglutarate <=> (4R)-4-Hydroxy-2-oxoglutarate + L-Glutamate (R05052, EC 2.6.1.1). Catalysed by aspartate aminotransferase: DMB37_12825.
L-1-Pyrroline-3-hydroxy-5-carboxylate => L-erythro-4-Hydroxyglutamate. L-1-Pyrroline-3-hydroxy-5-carboxylate + NAD+ + 2 H2O <=> L-erythro-4-Hydroxyglutamate + NADH + H+ (R04444, EC 1.2.1.88). Catalysed by 1-pyrroline-5-carboxylate dehydrogenase: pruA.
L-1-Pyrroline-3-hydroxy-5-carboxylate => L-erythro-4-Hydroxyglutamate. L-1-Pyrroline-3-hydroxy-5-carboxylate + NADP+ + 2 H2O <=> L-erythro-4-Hydroxyglutamate + NADPH + H+ (R04445, EC 1.2.1.88). Catalysed by 1-pyrroline-5-carboxylate dehydrogenase: pruA.
L-Proline <=> D-Proline (R01255, EC 5.1.1.4). Catalysed by proline racemase: DMB37_12045.
D-Proline => 1-Pyrroline-2-carboxylate. D-Proline + Oxygen <=> 1-Pyrroline-2-carboxylate + Hydrogen peroxide (R02894, EC 1.4.3.3). Catalysed by D-amino-acid oxidase: DMB37_09175.
Peptide => L-Proline. Peptide + H2O <=> L-Proline + Peptide (R00135, EC 3.4.11.5). Catalysed by proline iminopeptidase: pip (DMB37_06810), pip (DMB37_31685).

[Other genes on the map]
DMB37_38505: amino acid oxidase [K29126; EC 1.4.3.11]

[Modules complete in this genome]
Polyamine biosynthesis, arginine => ornithine => putrescine (M00134)
GABA biosynthesis, eukaryotes, putrescine => GABA (M00135)
Proline biosynthesis, glutamate => proline (M00015)
Proline degradation, proline => glutamate (M00970)
